A KEGG organism pathway
Organism: Thermus brockianus (Prokaryotes > Bacteria > Deinococcota > Thermus)
Projected from a reference pathway through KEGG orthologs, so not all of it need apply to this organism.

Interactions and regulation (reference wiring, genes placed by orthology):
* beta-Lactam antibiotics inhibits A0O31_02017 [mrdA], A0O31_02103 [ftsI] and A0O31_01290 [tolC].

Genes:
* A0O31_01290: Outer membrane efflux protein [K12340]
* A0O31_02017: penicillin-binding protein 2/cell division protein FtsI [K05515; EC 3.4.16.4]
* A0O31_02103: penicillin-binding protein [K03587; EC 3.4.16.4]

Name of this pathway: beta-Lactam resistance - Thermus brockianus
KEGG pathway tbc01501
Class: Human Diseases > Drug resistance: antimicrobial

The beta-lactam antibiotics are the most widely used group of antibiotics, which exert their effect by interfering with the structural crosslinking of peptidoglycans in bacterial cell walls. Over the past decades, a rapid increase in the number of beta-lactam-resistant clinical isolates is observed. Bacterial resistance to beta-lactam antibiotics can be achieved by any of the following strategies: producing inactivating enzymes called beta-lactamases, altering the beta-lactam targets of penicillin-binding proteins (PBPs), reducing transport of beta-lactams into the periplasmic space via changes in porins, and using the mechanisms for exclusion of beta-lactams by way of efflux pumps. Resistance may result from intrinsic properties of organisms, through gene mutations, and through plasmid- and transposon-specified genes.
